# Protein biosynthesis > translation initiation > Pre-Initiation Complex (PIC) module > eIF3 mRNA-to-PIC binding complex > component eIF3b

Organism: Anthoceros agrestis
Source: MapMan bin assignment (PLAZA 5.0)

Genes assigned to this bin (1):
- AagrBONN_evm.TU.Sc2ySwM_117.472

Identifier: 17.4.1.3.2
Parent bin: Protein biosynthesis > translation initiation > Pre-Initiation Complex (PIC) module > eIF3 mRNA-to-PIC binding complex
